Organism: Marchantia polymorpha
Source: MapMan bin assignment (MapMan store resource 538)

GDP-D-mannose (3):
mapoly0034s0043, mapoly0128s0008, mapoly0163s0013

GDP-L-fucose (6):
mapoly0040s0032, mapoly0053s0025, mapoly0064s0048, mapoly0065s0064, mapoly0096s0039, mapoly0096s0040

UDP-D-glucuronic acid (6):
mapoly1179s0001, mapoly0110s0053, mapoly0023s0058, mapoly0108s0005, mapoly0020s0171, mapoly0108s0006

UDP-D-galacturonic acid (6):
mapoly0027s0071, mapoly0051s0058, mapoly0068s0025, mapoly0072s0070, mapoly0072s0071, mapoly0128s0021

UDP-D-xylose (3):
mapoly0019s0116, mapoly0073s0028, mapoly0055s0105

Rhamnose (1):
mapoly0035s0059

UDP-L-arabinose (6):
mapoly0012s0160, mapoly0023s0046, mapoly0023s0047, mapoly0033s0059, mapoly0043s0024, mapoly0067s0060

UDP-D-glucose 4-epimerase (2):
mapoly0065s0029, mapoly0068s0034

UDP-N-acetylglucosamine (6):
mapoly0089s0037, mapoly0131s0027, mapoly0074s0077, mapoly0019s0078, mapoly0122s0046, mapoly0046s0019

MapMan bin: Carbohydrate metabolism > nucleotide sugar biosynthesis
Identifier: 3.13
Parent bin: Carbohydrate metabolism
Child terms with annotated genes: Carbohydrate metabolism > nucleotide sugar biosynthesis > GDP-D-mannose biosynthesis (3); Carbohydrate metabolism > nucleotide sugar biosynthesis > GDP-L-fucose biosynthesis (6); Carbohydrate metabolism > nucleotide sugar biosynthesis > UDP-D-glucuronic acid biosynthesis (6); Carbohydrate metabolism > nucleotide sugar biosynthesis > UDP-D-galacturonic acid biosynthesis (6); Carbohydrate metabolism > nucleotide sugar biosynthesis > UDP-D-xylose biosynthesis (3); Carbohydrate metabolism > nucleotide sugar biosynthesis > nucleotide rhamnose biosynthesis (1); Carbohydrate metabolism > nucleotide sugar biosynthesis > UDP-L-arabinose biosynthesis (6); Carbohydrate metabolism > nucleotide sugar biosynthesis > UDP-D-glucose 4-epimerase (2); Carbohydrate metabolism > nucleotide sugar biosynthesis > UDP-N-acetylglucosamine biosynthesis (6)
